Pathway: beta-Lactam resistance - Domibacillus sp. DTU_2020_1001157_1_SI_ALB_TIR_016
KEGG pathway dom01501
Organism: Domibacillus sp. DTU_2020_1001157_1_SI_ALB_TIR_016 (Prokaryotes > Bacteria > Bacilli > Domibacillus)
The steps and any description are KEGG's general ones. This genome's genes are matched to them by orthology.
Class: Human Diseases > Drug resistance: antimicrobial

[Interactions and regulation (reference wiring, genes placed by orthology)]
  beta-Lactam antibiotics inhibits RRU94_15290 [mrcA], RRU94_21655 [pbp2A], RRU94_20495 [acrB] and RRU94_25095 [abcA].
  beta-Lactam antibiotics indirectly activates RRU94_21360 [oppA] group (RRU94_21360 [oppA], RRU94_21355 [oppB], RRU94_21350 [oppC], RRU94_21345 [oppD], RRU94_21340 [oppF]).

[Genes]
  RRU94_15290: PBP1A family penicillin-binding protein [K05366; EC 2.4.99.28, 3.4.16.4]
  RRU94_21340: ATP-binding cassette domain-containing protein [K10823]
  RRU94_21655: PBP1A family penicillin-binding protein [K12555; EC 2.4.99.28, 3.4.16.4]
  RRU94_21360: peptide ABC transporter substrate-binding protein [K15580]
  RRU94_21355: ABC transporter permease [K15581]
  RRU94_21350: ABC transporter permease [K15582]
  RRU94_21345: ABC transporter ATP-binding protein [K15583]
  RRU94_25095: ABC transporter ATP-binding protein [K18104; EC 7.6.2.2]
  RRU94_20495: efflux RND transporter permease subunit [K18138]
